Polyunsaturated fatty acid biosynthesis in Gossypium trilobum

Class: Lipid metabolism. Proteins placed by automatic annotation (unreviewed entries).

Other members. Genes: Gotri_020697 (A0A7J9DA72), Gotri_022667 (A0A7J9DGG9), Gotri_022666 (A0A7J9DGM0), Gotri_023445 (A0A7J9DJ46), Gotri_019842 (A0A7J9EEA5)
